Membrane Lipid Metabolism in Methylocapsa aurea KYG T
Subsystem of EMBL GEMs Methylocapsa aurea KYG T, a genome-scale metabolic model of Methylocapsa aurea KYG T. It holds 57 reactions and 26 genes.
The model file names no subsystems; reactions are grouped by the subsystem or pathway that their identifiers have in BiGG, VMH, KEGG or MetaCyc, so a group may be only a fragment of its pathway.

reaction | equation | compartment | EC | gene rule | PMID
ACOAD1f: Acyl-CoA dehydrogenase (butanoyl-CoA) | Butanoyl-CoA + FAD <=> Crotonoyl-CoA + FADH2 | cytosol | 1.3.99.3 | WP_036257289.1 or WP_036260248.1 | -
ECOAH1: 3-hydroxyacyl-CoA dehydratase (3-hydroxybutanoyl-CoA) | (S)-3-Hydroxybutanoyl-CoA <=> Crotonoyl-CoA + H2O | cytosol | 4.2.1.55 | WP_036257290.1 or WP_036259721.1 or WP_036263857.1 | -
ACOAD2f: Acyl-CoA dehydrogenase (hexanoyl-CoA) | FAD + Hexanoyl-CoA (n-C6:0CoA) <=> FADH2 + Trans-Hex-2-enoyl-CoA | cytosol | 1.3.99.3 | WP_036257289.1 or WP_036260248.1 | -
ECOAH2: 3-hydroxyacyl-CoA dehydratase (3-hydroxyhexanoyl-CoA) | (S)-3-Hydroxyhexanoyl-CoA <=> H2O + Trans-Hex-2-enoyl-CoA | cytosol | 4.2.1.74 | WP_036257290.1 or WP_036259721.1 or WP_036263857.1 | -
ACOAD3f: Acyl-CoA dehydrogenase (octanoyl-CoA) | FAD + Octanoyl-CoA (n-C8:0CoA) <=> FADH2 + Trans-Oct-2-enoyl-CoA | cytosol | 1.3.99.3 | WP_036257289.1 or WP_036260248.1 | -
ECOAH3: 3-hydroxyacyl-CoA dehydratase (3-hydroxyoctanoyl-CoA) | (S)-3-Hydroxyoctanoyl-CoA <=> H2O + Trans-Oct-2-enoyl-CoA | cytosol | 4.2.1.74 | WP_036257290.1 or WP_036259721.1 or WP_036263857.1 | -
ACOAD5f: Acyl-CoA dehydrogenase (dodecanoyl-CoA) | Dodecanoyl-CoA (n-C12:0CoA) + FAD => Trans-Dodec-2-enoyl-CoA + FADH2 | cytosol | 1.3.99.3 | WP_036257289.1 or WP_036260248.1 | -
ECOAH5: 3-hydroxyacyl-CoA dehydratase (3-hydroxydodecanoyl-CoA) | (S)-3-Hydroxydodecanoyl-CoA <=> Trans-Dodec-2-enoyl-CoA + H2O | cytosol | 4.2.1.74 | WP_036257290.1 or WP_036259721.1 or WP_036263857.1 | -
ACOAD6f: Acyl-CoA dehydrogenase (tetradecanoyl-CoA) | FAD + Tetradecanoyl-CoA (n-C14:0CoA) <=> FADH2 + Trans-Tetradec-2-enoyl-CoA | cytosol | 1.3.99.3 | WP_036257289.1 or WP_036260248.1 | -
CTECOAI6: 3-cis-2-trans-enoyl-CoA isomerase | Tetradecenoyl-CoA (n-C14:1CoA) <=> Trans-Tetradec-2-enoyl-CoA | cytosol | 5.3.3.8 | WP_036257290.1 or WP_036259721.1 or WP_036261247.1 or WP_036263857.1 | -
ECOAH6: 3-hydroxyacyl-CoA dehydratase (3-hydroxytetradecanoyl-CoA) | (S)-3-Hydroxytetradecanoyl-CoA <=> H2O + Trans-Tetradec-2-enoyl-CoA | cytosol | 4.2.1.74 | WP_036257290.1 or WP_036259721.1 or WP_036263857.1 | -
ACOAD8f: Acyl-CoA dehydrogenase (octadecanoyl-CoA) | FAD + Stearoyl-CoA (n-C18:0CoA) <=> FADH2 + Trans-Octadec-2-enoyl-CoA | cytosol | - | WP_036257289.1 or WP_036260248.1 | -
CTECOAI8: 3-cis-2-trans-enoyl-CoA isomerase | Octadecenoyl-CoA (n-C18:1CoA) <=> Trans-Octadec-2-enoyl-CoA | cytosol | 5.3.3.8 | WP_036257290.1 or WP_036259721.1 or WP_036261247.1 or WP_036263857.1 | -
ECOAH8: 3-hydroxyacyl-CoA dehydratase (3-hydroxyoctadecanoyl-CoA) | (S)-3-Hydroxyoctadecanoyl-CoA <=> H2O + Trans-Octadec-2-enoyl-CoA | cytosol | 4.2.1.134 | WP_036257290.1 or WP_036259721.1 or WP_036263857.1 | -
CTECOAI7: 3-cis-2-trans-enoyl-CoA isomerase | Hexadecenoyl-CoA (n-C16:1CoA) <=> Trans-Hexadec-2-enoyl-CoA | cytosol | 5.3.3.8 | WP_036257290.1 or WP_036259721.1 or WP_036261247.1 or WP_036263857.1 | -
ACOAD7f: Acyl-CoA dehydrogenase (hexadecanoyl-CoA) | FAD + Palmitoyl-CoA (n-C16:0CoA) <=> FADH2 + Trans-Hexadec-2-enoyl-CoA | cytosol | 1.3.99.3 | WP_036257289.1 or WP_036260248.1 | -
ECOAH7: 3-hydroxyacyl-CoA dehydratase (3-hydroxyhexadecanoyl-CoA) | (S)-3-Hydroxyhexadecanoyl-CoA <=> H2O + Trans-Hexadec-2-enoyl-CoA | cytosol | 4.2.1.74 | WP_036257290.1 or WP_036259721.1 or WP_036263857.1 | -
ACACT1r: Acetyl-CoA C-acetyltransferase | 2 Acetyl-CoA <=> Acetoacetyl-CoA + CoA | cytosol | 2.3.1.9 | WP_036258927.1 or WP_036260250.1 | -
HACD1: 3-hydroxyacyl-CoA dehydrogenase (acetoacetyl-CoA) | Acetoacetyl-CoA + H+ + NADH <=> (S)-3-Hydroxybutanoyl-CoA + NAD+ | cytosol | 1.1.1.35 | WP_036259721.1 or WP_036261935.1 | -
HACD1i: 3-hydroxyacyl-CoA dehydrogenase (acetoacetyl-CoA) | (S)-3-Hydroxybutanoyl-CoA + NAD+ => Acetoacetyl-CoA + H+ + NADH | cytosol | 1.1.1.35 | WP_036257934.1 or WP_036259721.1 or WP_036261247.1 | -
KAT1: 3-ketoacyl-CoA thiolase | Acetoacetyl-CoA + CoA => 2 Acetyl-CoA | cytosol | 2.3.1.9 | WP_036261146.1 | -
ACACT2r: Acetyl-CoA C-acyltransferase (butanoyl-CoA) (r) | Acetyl-CoA + Butanoyl-CoA <=> 3-Oxohexanoyl-CoA + CoA | cytosol | 2.3.1.9 | WP_036260250.1 | -
HACD2: 3-hydroxyacyl-CoA dehydrogenase (3-oxohexanoyl-CoA) | 3-Oxohexanoyl-CoA + H+ + NADH <=> (S)-3-Hydroxyhexanoyl-CoA + NAD+ | cytosol | 1.1.1.35 | WP_036259721.1 or WP_036261935.1 | -
HACD2i: 3-hydroxyacyl-CoA dehydrogenase (3-oxohexanoyl-CoA) | (S)-3-Hydroxyhexanoyl-CoA + NAD+ => 3-Oxohexanoyl-CoA + H+ + NADH | cytosol | 1.1.1.35 | WP_036257934.1 or WP_036259721.1 or WP_036261247.1 | -
ACACT3r: Acetyl-CoA C-acyltransferase (hexanoyl-CoA) (r) | Acetyl-CoA + Hexanoyl-CoA (n-C6:0CoA) <=> 3-Oxooctanoyl-CoA + CoA | cytosol | 2.3.1.9 | WP_036260250.1 | -
HACD3: 3-hydroxyacyl-CoA dehydrogenase (3-oxooctanoyl-CoA) | 3-Oxooctanoyl-CoA + H+ + NADH <=> (S)-3-Hydroxyoctanoyl-CoA + NAD+ | cytosol | 1.1.1.35 | WP_036259721.1 or WP_036261935.1 | -
HACD3i: 3-hydroxyacyl-CoA dehydrogenase (3-oxooctanoyl-CoA) | (S)-3-Hydroxyoctanoyl-CoA + NAD+ => 3-Oxooctanoyl-CoA + H+ + NADH | cytosol | 1.1.1.35 | WP_036257934.1 or WP_036259721.1 or WP_036261247.1 | -
ACACT4r: Acetyl-CoA C-acyltransferase (octanoyl-CoA) (r) | Acetyl-CoA + Octanoyl-CoA (n-C8:0CoA) <=> 3-Oxodecanoyl-CoA + CoA | cytosol | 2.3.1.9 | WP_036260250.1 | -
HACD4: 3-hydroxyacyl-CoA dehydrogenase (3-oxodecanoyl-CoA) | 3-Oxodecanoyl-CoA + H+ + NADH <=> (S)-3-Hydroxydecanoyl-CoA + NAD+ | cytosol | 1.1.1.35 | WP_036259721.1 or WP_036261935.1 | -
ECOAH4: 3-hydroxyacyl-CoA dehydratase (3-hydroxydecanoyl-CoA) | (S)-3-Hydroxydecanoyl-CoA <=> Trans-Dec-2-enoyl-CoA + H2O | cytosol | 4.2.1.74 | WP_036257290.1 or WP_036259721.1 or WP_036263857.1 | -
ACOAD4f: Acyl-CoA dehydrogenase (decanoyl-CoA) | Decanoyl-CoA (n-C10:0CoA) + FAD <=> Trans-Dec-2-enoyl-CoA + FADH2 | cytosol | 1.3.99.3 | WP_036257289.1 or WP_036260248.1 | -
HACD4i: 3-hydroxyacyl-CoA dehydrogenase (3-oxodecanoyl-CoA) | (S)-3-Hydroxydecanoyl-CoA + NAD+ => 3-Oxodecanoyl-CoA + H+ + NADH | cytosol | 1.1.1.35 | WP_036257934.1 or WP_036259721.1 or WP_036261247.1 | -
ACACT6r: Acetyl-CoA C-acyltransferase (dodecanoyl-CoA) (r) | Acetyl-CoA + Dodecanoyl-CoA (n-C12:0CoA) <=> 3-Oxotetradecanoyl-CoA + CoA | cytosol | 2.3.1.9 | WP_036260250.1 | -
HACD6: 3-hydroxyacyl-CoA dehydrogenase (3-oxotetradecanoyl-CoA) | 3-Oxotetradecanoyl-CoA + H+ + NADH <=> (S)-3-Hydroxytetradecanoyl-CoA + NAD+ | cytosol | 1.1.1.35 | WP_036259721.1 or WP_036261935.1 | -
HACD6i: 3-hydroxyacyl-CoA dehydrogenase (3-oxotetradecanoyl-CoA) | (S)-3-Hydroxytetradecanoyl-CoA + NAD+ => 3-Oxotetradecanoyl-CoA + H+ + NADH | cytosol | 1.1.1.35 | WP_036257934.1 or WP_036259721.1 or WP_036261247.1 | -
ACACT7r: Acetyl-CoA C-acyltransferase (tetradecanoyl-CoA) (r) | Acetyl-CoA + Tetradecanoyl-CoA (n-C14:0CoA) <=> 3-Oxohexadecanoyl-CoA + CoA | cytosol | 2.3.1.9 | WP_036260250.1 | -
HACD7: 3-hydroxyacyl-CoA dehydrogenase (3-oxohexadecanoyl-CoA) | 3-Oxohexadecanoyl-CoA + H+ + NADH <=> (S)-3-Hydroxyhexadecanoyl-CoA + NAD+ | cytosol | 1.1.1.35 | WP_036259721.1 or WP_036261935.1 | -
HACD7i: 3-hydroxyacyl-CoA dehydrogenase (3-oxohexadecanoyl-CoA) | (S)-3-Hydroxyhexadecanoyl-CoA + NAD+ => 3-Oxohexadecanoyl-CoA + H+ + NADH | cytosol | 1.1.1.35 | WP_036257934.1 or WP_036259721.1 or WP_036261247.1 | -
ACACT8r: Acetyl-CoA acyltransferase (hexadecanoyl-CoA), (r) | 3-Oxooctadecanoyl-CoA + CoA <=> Acetyl-CoA + Palmitoyl-CoA (n-C16:0CoA) | cytosol | - | WP_036260250.1 | -
ACCOAC: Acetyl-CoA carboxylase | Acetyl-CoA + ATP + Bicarbonate => ADP + H+ + Malonyl-CoA + Phosphate | cytosol | 6.4.1.2 | WP_036257496.1 and WP_036260294.1 and WP_036264375.1 and WP_051952538.1 | -
MCOATA: Malonyl-CoA-ACP transacylase | Acyl carrier protein + Malonyl-CoA <=> CoA + Malonyl-[acyl-carrier protein] | cytosol | 2.3.1.86 | WP_036259431.1 | -
C120SN: Fatty acid biosynthesis (n-C12:0) | Acetoacetyl-ACP + 14 H+ + 4 Malonyl-[acyl-carrier protein] + 10 NADPH => 4 Acyl carrier protein + 4 CO2 + Dodecanoyl-ACP (n-C12:0ACP) + 5 H2O + 10 NADP+ | cytosol | - | (WP_036258585.1 and WP_036259439.1 and WP_036259611.1 and WP_036261956.1) or (WP_036258585.1 and WP_036259611.1 and WP_036261956.1 and WP_036262705.1) or (WP_036259439.1 and WP_036259611.1 and WP_036261956.1 and WP_036262707.1) or (WP_036259611.1 and WP_036261956.1 and WP_036262705.1 and WP_036262707.1) | -
ACOATA: Acetyl-CoA ACP transacylase | Acyl carrier protein + Acetyl-CoA <=> Acetyl-ACP + CoA | cytosol | 2.3.1.86 | WP_036257338.1 or WP_036259439.1 or WP_036262705.1 or WP_036263968.1 or (WP_036257338.1 and WP_036259436.1) | -
KAS14: Beta-ketoacyl-ACP synthase | Acetyl-ACP + H+ + Malonyl-[acyl-carrier protein] => Acyl carrier protein + Acetoacetyl-ACP + CO2 | cytosol | 2.3.1.86 | WP_036258345.1 or WP_036259439.1 or WP_036262705.1 or WP_036263968.1 | -
C140SN: Fatty acid biosynthesis (n-C14:0) | Acetoacetyl-ACP + 17 H+ + 5 Malonyl-[acyl-carrier protein] + 12 NADPH => 5 Acyl carrier protein + 5 CO2 + 6 H2O + Myristoyl-ACP (n-C14:0ACP) + 12 NADP+ | cytosol | - | (WP_036258585.1 and WP_036259439.1 and WP_036259611.1 and WP_036261956.1) or (WP_036258585.1 and WP_036259611.1 and WP_036261956.1 and WP_036262705.1) or (WP_036259439.1 and WP_036259611.1 and WP_036261956.1 and WP_036262707.1) or (WP_036259611.1 and WP_036261956.1 and WP_036262705.1 and WP_036262707.1) | -
C141SN: Fatty acid biosynthesis (n-C14:1) | Acetoacetyl-ACP + 16 H+ + 5 Malonyl-[acyl-carrier protein] + 11 NADPH => 5 Acyl carrier protein + 5 CO2 + 6 H2O + 11 NADP+ + Cis-tetradec-7-enoyl-[acyl-carrier protein] (n-C14:1) | cytosol | - | WP_036258585.1 and WP_036259611.1 and WP_036261956.1 and WP_036262705.1 and WP_036262707.1 | -
C160SN: Fatty acid biosynthesis (n-C16:0) | Acetoacetyl-ACP + 20 H+ + 6 Malonyl-[acyl-carrier protein] + 14 NADPH => 6 Acyl carrier protein + 6 CO2 + 7 H2O + 14 NADP+ + Palmitoyl-ACP (n-C16:0ACP) | cytosol | - | (WP_036258585.1 and WP_036259439.1 and WP_036259611.1 and WP_036261956.1) or (WP_036258585.1 and WP_036259611.1 and WP_036261956.1 and WP_036262705.1) or (WP_036259439.1 and WP_036259611.1 and WP_036261956.1 and WP_036262707.1) or (WP_036259611.1 and WP_036261956.1 and WP_036262705.1 and WP_036262707.1) | -
C161SN: Fatty acid biosynthesis (n-C16:1) | Acetoacetyl-ACP + 19 H+ + 6 Malonyl-[acyl-carrier protein] + 13 NADPH => 6 Acyl carrier protein + 6 CO2 + 7 H2O + Cis-hexadec-9-enoyl-[acyl-carrier protein] (n-C16:1) + 13 NADP+ | cytosol | - | WP_036258585.1 and WP_036259611.1 and WP_036261956.1 and WP_036262705.1 and WP_036262707.1 | -
C181SN: Fatty acid biosynthesis (n-C18:1) | Acetoacetyl-ACP + 22 H+ + 7 Malonyl-[acyl-carrier protein] + 15 NADPH => 7 Acyl carrier protein + 7 CO2 + 8 H2O + 15 NADP+ + Cis-octadec-11-enoyl-[acyl-carrier protein] (n-C18:1) | cytosol | - | WP_036258585.1 and WP_036259439.1 and WP_036259611.1 and WP_036261956.1 and WP_036262705.1 and WP_036262707.1 | -
KAS16: 3-hydroxy-myristoyl-ACP synthesis | Dodecanoyl-ACP (n-C12:0ACP) + 2 H+ + Malonyl-[acyl-carrier protein] + NADPH => (R)-3-Hydroxytetradecanoyl-[acyl-carrier protein] + Acyl carrier protein + CO2 + NADP+ | cytosol | - | (WP_036259439.1 and WP_036259611.1) or (WP_036259611.1 and WP_036262705.1) | -
KAS15: Beta-ketoacyl-ACP synthase (2) | Acetyl-CoA + H+ + Malonyl-[acyl-carrier protein] => Acetoacetyl-ACP + CO2 + CoA | cytosol | 2.3.1.180 | WP_036257338.1 or WP_036259439.1 or WP_036263968.1 | -
MACPD: Malonyl-ACP decarboxylase | H+ + Malonyl-[acyl-carrier protein] => Acetyl-ACP + CO2 | cytosol | 4.1.1.87 | WP_036258345.1 or WP_036259439.1 or WP_036262705.1 or WP_036263968.1 | -
ACACT5r: Acetyl-CoA C-acyltransferase (decanoyl-CoA) (r) | 3-Oxododecanoyl-CoA + CoA => Acetyl-CoA + Decanoyl-CoA (n-C10:0CoA) | cytosol | 2.3.1.9 | WP_036260250.1 | -
HACD5: 3-hydroxyacyl-CoA dehydrogenase (3-oxododecanoyl-CoA) | 3-Oxododecanoyl-CoA + H+ + NADH <=> (S)-3-Hydroxydodecanoyl-CoA + NAD+ | cytosol | 1.1.1.35 | WP_036259721.1 or WP_036261935.1 | -
HACD5i: 3-hydroxyacyl-CoA dehydrogenase (3-oxododecanoyl-CoA) | (S)-3-Hydroxydodecanoyl-CoA + NAD+ => 3-Oxododecanoyl-CoA + H+ + NADH | cytosol | 1.1.1.35 | WP_036257934.1 or WP_036259721.1 or WP_036261247.1 | -
HACD8: 3-hydroxyacyl-CoA dehydrogenase (3-oxooctadecanoyl-CoA), peroxisomal | 3-Oxooctadecanoyl-CoA + H+ + NADH <=> (S)-3-Hydroxyoctadecanoyl-CoA + NAD+ | cytosol | 1.1.1.35 | WP_036259721.1 or WP_036261935.1 | -
HACD8i: 3-hydroxyacyl-CoA dehydrogenase (3-oxooctadecanoyl-CoA) | (S)-3-Hydroxyoctadecanoyl-CoA + NAD+ => 3-Oxooctadecanoyl-CoA + H+ + NADH | cytosol | 1.1.1.35 | WP_036259721.1 or WP_036261247.1 | -

Genes: WP_036258927.1, WP_036260250.1, WP_036257496.1, WP_036260294.1, WP_036264375.1, WP_051952538.1, WP_036257289.1, WP_036260248.1, WP_036257338.1, WP_036259439.1, WP_036262705.1, WP_036263968.1, WP_036259436.1, WP_036258585.1, WP_036259611.1, WP_036261956.1, WP_036262707.1, WP_036257290.1, WP_036259721.1, WP_036261247.1, WP_036263857.1, WP_036261935.1, WP_036257934.1, WP_036258345.1, WP_036261146.1, WP_036259431.1